Organism: Polynucleobacter asymbioticus QLW-P1DMWA-1. Proteins placed by automatic annotation (unreviewed entries).

Sub-pathway: 7,8-diaminononanoate from 8-amino-7-oxononanoate (SAM route)
Step 1 of 1: adenosylmethionine--8-amino-7-oxononanoate transaminase (EC 2.6.1.62). Genes: bioA (Pnuc_0155, A4SV62)
  (8S)-8-amino-7-oxononanoate + S-adenosyl-L-methionine = S-adenosyl-4-methylsulfanyl-2-oxobutanoate + (7R,8S)-7,8-diammoniononanoate [RHEA:16861]

Sub-pathway: biotin from 7,8-diaminononanoate
Step 1 of 2: dethiobiotin synthase (EC 6.3.3.3). Genes: bioD (Pnuc_0153, A4SV60)
  (7R,8S)-7,8-diammoniononanoate + CO2 + ATP = (4R,5S)-dethiobiotin + ADP + phosphate + 3 H(+) [RHEA:15805]

Pathway: biotin biosynthesis (cofactor biosynthesis) in Polynucleobacter asymbioticus QLW-P1DMWA-1.
